Organism: Cariama cristata. Proteins placed by automatic annotation (unreviewed entries).

Other members. Genes: N322_03643 (A0A091M670)

Pathway: dopamine biosynthesis (catecholamine biosynthesis) in Cariama cristata.
